L-threonine degradation via oxydo-reductase pathway in Pseudidiomarina taiwanensis

Class: Amino-acid degradation. Proteins placed by automatic annotation (unreviewed entries).

Sub-pathway: glycine from L-threonine
Step 1 of 2: L-threonine 3-dehydrogenase (EC 1.1.1.103). Genes: tdh (CWI83_06410, A0A432ZKX6)
  L-threonine + NAD(+) = (2S)-2-amino-3-oxobutanoate + NADH + H(+) [RHEA:13161]
Step 2 of 2: glycine C-acetyltransferase (EC 2.3.1.29). Genes: kbl (CWI83_06405, A0A432ZKZ3)
  glycine + acetyl-CoA = (2S)-2-amino-3-oxobutanoate + CoA [RHEA:20736]
